Organism: Zea mays
Source: MapMan bin assignment (MapMan store resource 537)

Genes assigned to this bin (43):
LOC100194263, LOC100194400, LOC100216587, LOC100274098, LOC100274967, LOC100277907, LOC100279468, LOC100280102, LOC100280487, LOC100280525, LOC100280543, LOC100281885, LOC100282022, LOC100284532, LOC100285003, LOC100285077, LOC100285465, LOC100285514, LOC100286030, LOC100286126, LOC100286179, LOC100383186, LOC103628926, LOC103631741, LOC103632393,
LOC103636451, LOC103636549, LOC103637459, LOC103640775, LOC103640776, LOC103642210, LOC103647057, LOC103647058, LOC103649351, LOC103651061, LOC103651236, LOC103654380, LOC107546774, Zm00001d003521, Zm00001d008785, Zm00001d025534, Zm00001d038714, Zm00001d044357

MapMan bin: RNA biosynthesis > transcriptional regulation > transcriptional co-regulator (OFP)
Identifier: 15.5.54
Parent bin: RNA biosynthesis > transcriptional regulation
